Organism: Mucisphaera calidilacus. Proteins placed by automatic annotation (unreviewed entries).

Sub-pathway: FMN from riboflavin (ATP route)
Step 1 of 1: riboflavin kinase (EC 2.7.1.26); FAD synthase (EC 2.7.7.2). Genes: ribF (Pan265_06520, A0A518BUZ9)
  riboflavin + ATP = FMN + ADP + H(+) [RHEA:14357]
  FMN + ATP + H(+) = FAD + diphosphate [RHEA:17237]

Pathway: FMN biosynthesis (cofactor biosynthesis) in Mucisphaera calidilacus.
